A KEGG organism pathway
Organism: Pandoraea commovens (Prokaryotes > Bacteria > Betaproteobacteria > Pandoraea)
The steps and any description are KEGG's general ones. This genome's genes are matched to them by orthology.

Reactions
  5-Oxopentanoate <=> Glutarate. 5-Oxopentanoate + NAD+ + H2O <=> Glutarate + NADH + H+ (R02401, EC 1.2.1.20). Catalysed by succinate-semialdehyde dehydrogenase / glutarate-semialdehyde dehydrogenase: NTU39_06625, NTU39_07945, NTU39_13990, NTU39_19225, NTU39_19990.
  Glutaryl-CoA => Crotonoyl-CoA. Glutaryl-CoA + Electron-transferring flavoprotein <=> Crotonoyl-CoA + Reduced electron-transferring flavoprotein + CO2 (R02488, EC 1.3.8.6). Catalysed by glutaryl-CoA dehydrogenase: NTU39_19620.
  Crotonoyl-CoA => (S)-3-Hydroxybutanoyl-CoA. (S)-3-Hydroxybutanoyl-CoA <=> Crotonoyl-CoA + H2O (R03026, EC 4.2.1.17). Catalysed by enoyl-CoA hydratase: NTU39_24030.
  Acetoacetyl-CoA => Acetyl-CoA. 2 Acetyl-CoA <=> CoA + Acetoacetyl-CoA (R00238, EC 2.3.1.9). Catalysed by acetyl-CoA C-acetyltransferase: NTU39_01075, NTU39_02475, NTU39_15510, NTU39_15805, NTU39_15830, NTU39_20440.
  L-Lysine <=> D-Lysine (R00460, EC 5.1.1.10). Catalysed by amino-acid racemase: NTU39_07920.
  Delta1-Piperideine-2-carboxylate => L-Pipecolate. L-Pipecolate + NADP+ <=> Delta1-Piperideine-2-carboxylate + NADPH + H+ (R02203, EC 1.5.1.1). Catalysed by 1-piperideine-2-carboxylate/1-pyrroline-2-carboxylate reductase [NAD(P)H]: NTU39_26725.
  [Dihydrolipoyllysine-residue succinyltransferase] S-glutaryldihydrolipoyllysine => Glutaryl-CoA. Glutaryl-CoA + Enzyme N6-(dihydrolipoyl)lysine <=> CoA + [Dihydrolipoyllysine-residue succinyltransferase] S-glutaryldihydrolipoyllysine (R02571, EC 2.3.1.61). Catalysed by 2-oxoglutarate dehydrogenase E2 component (dihydrolipoamide succinyltransferase): odhB (NTU39_16025).
  Enzyme N6-(dihydrolipoyl)lysine => Enzyme N6-(lipoyl)lysine. Enzyme N6-(dihydrolipoyl)lysine + NAD+ <=> Enzyme N6-(lipoyl)lysine + NADH + H+ (R07618, EC 1.8.1.4). Catalysed by dihydrolipoyl dehydrogenase: lpdA (NTU39_11110), lpdA (NTU39_16020).
  (S)-5-Amino-3-oxohexanoic acid => Acetoacetate + L-3-Aminobutyryl-CoA. (S)-5-Amino-3-oxohexanoic acid + Acetyl-CoA <=> L-3-Aminobutyryl-CoA + Acetoacetate (R10564, EC 2.3.1.247). Catalysed by 3-keto-5-aminohexanoate cleavage enzyme: NTU39_14695.
  D-Lysine <=> 6-Amino-2-oxohexanoate. D-Lysine + 2-Oxo acid <=> 6-Amino-2-oxohexanoate + D-Amino acid (R02851, EC 2.6.1.21). Catalysed by D-alanine transaminase: NTU39_02710.
  Delta1-Piperideine-2-carboxylate => L-Pipecolate. L-Pipecolate + NAD+ <=> Delta1-Piperideine-2-carboxylate + NADH + H+ (R02201, EC 1.5.1.1). Catalysed by 1-piperideine-2-carboxylate/1-pyrroline-2-carboxylate reductase [NAD(P)H]: NTU39_26725.
  4-Trimethylammoniobutanal => 4-Trimethylammoniobutanoate. 4-Trimethylammoniobutanal + NAD+ + H2O <=> 4-Trimethylammoniobutanoate + NADH + H+ (R03283, EC 1.2.1.3). Catalysed by aldehyde dehydrogenase (NAD+): NTU39_05995, NTU39_07560, NTU39_12445, NTU39_18820.

The pathway described above: Lysine degradation - Pandoraea commovens
KEGG pathway pcom00310
Class: Metabolism > Amino acid metabolism
